Organism: Ananas comosus
Source: PineappleCyc enzyme list, placed on PMN pathways by enzyme name (computationally predicted pathway/genome database)

Reactions in order:
1. ammonium + L-glutamate + ATP => H+ + L-glutamine + ADP + phosphate (EC 6.3.1.2)
   enzyme: glutamine synthetase, encoded by Aco014649, Aco018423, Aco009254, Aco002967, Aco014656, Aco029528, Aco013424
2. 2-oxoglutarate + L-glutamine + 2 reduced ferredoxin [iron-sulfur] cluster + 2 H+ => 2 L-glutamate + 2 oxidized ferredoxin [iron-sulfur] cluster (EC 1.4.7.1)
   enzyme: glutamate dehydrogenase (ferredoxin), encoded by Aco019895
3. L-glutamine + 2-oxoglutarate + NADH + H+ => 2 L-glutamate + NAD+ (EC 1.4.1.14)
   enzyme: glutamate synthase, encoded by Aco006097

Genes (9): Aco014649, Aco018423, Aco009254, Aco002967, Aco014656, Aco029528, Aco013424, Aco019895, Aco006097

Pathway name: superpathway of ammonia assimilation (plants)

Identifier: PWY-3282
Synonyms: GS/GOGAT pathway
Pathway class: Ammonia Assimilation
Sub-pathways: ammonia assimilation cycle II; ammonia assimilation cycle I
Evidence in the reference record: curator inference

Summary (from the reference record of this pathway):
The primary nitrogen assimilation routes in photosynthetic eukaryotes and prokaryotes are nitrogen fixation, nitrate assimilation, and ammonia assimilation. Ammonia is liberated by photorespiration, protein and amino acid metabolism, and the breakdown of nitrogen transport compounds. The rate of ammonia generation during photorespiration is about 10 times the rate of nitrate assimilation. The ammonia released from photorespiration is immediately re-assimilated via the ammonia assimilation cycle. The net result of this cycle is the conversion of one molecule of ammonia to one molecule of glutamate at the expense of one ATP molecule. The pathway includes two steps catalyzed by glutamine synthetase (GS) and glutamate synthase (also known as glutamine oxoglutarate aminotansferase or GOGAT), and thus is often referred to as the GS/GOGAT pathway. Two types of GOGAT are known in photosynthetic organisms - NADH-dependent, and ferredoxin-dependent. NADH-GOGAT is found in the nucleus of vascular plants, fungi, and diatoms. The ferredoxin-dependent enzyme is only found in Cyanobacteria and photosynthetic eukaryotes. Plants possess both enzymes. An NADPH-dependent version of GOGAT is found in non-photosynthetic bacteria and archaea (see ammonia assimilation cycle III).
